Organism: Pedobacter cryophilus. Proteins placed by automatic annotation (unreviewed entries).

Sub-pathway: pyridoxine 5'-phosphate from D-erythrose 4-phosphate
Step 3 of 5: phosphoserine transaminase (EC 2.6.1.52). Genes: serC (FA046_10320, A0A4U1BYS4)
  4-(phosphooxy)-L-threonine + 2-oxoglutarate = (R)-3-hydroxy-2-oxo-4-phosphooxybutanoate + L-glutamate [RHEA:16573]
  O-phospho-L-serine + 2-oxoglutarate = 3-phosphooxypyruvate + L-glutamate [RHEA:14329]
Step 5 of 5: pyridoxine 5'-phosphate synthase (EC 2.6.99.2). Genes: pdxJ (FA046_14285, A0A4U1BVV9)
  3-amino-2-oxopropyl phosphate + 1-deoxy-D-xylulose 5-phosphate = pyridoxine 5'-phosphate + phosphate + 2 H2O + H(+) [RHEA:15265]

Pathway: pyridoxine 5'-phosphate biosynthesis (cofactor biosynthesis) in Pedobacter cryophilus.
